Organism: Marinomonas polaris DSM 16579. Proteins placed by automatic annotation (unreviewed entries).

Member: molybdopterin synthase (EC 2.8.1.12). Genes: SAMN02745753_01584 (A0A1M5A447)
  2 [molybdopterin-synthase sulfur-carrier protein]-C-terminal-Gly-aminoethanethioate + cyclic pyranopterin phosphate + H2O = molybdopterin + 2 [molybdopterin-synthase sulfur-carrier protein]-C-terminal Gly-Gly + 2 H(+) [RHEA:26333]
Member: molybdopterin molybdotransferase (EC 2.10.1.1). Genes: SAMN02745753_02125 (A0A1M5C7U6)
  adenylyl-molybdopterin + molybdate = Mo-molybdopterin + AMP + H(+) [RHEA:35047]
Member: cyclic pyranopterin monophosphate synthase (EC 4.6.1.17). Genes: moaC (SAMN02745753_01586, A0A1M5A2Z5)
  (8S)-3',8-cyclo-7,8-dihydroguanosine 5'-triphosphate = cyclic pyranopterin phosphate + diphosphate [RHEA:49580]
Other members. Genes: SAMN02745753_02126 (A0A1M5C7Y0)

Pathway: molybdopterin biosynthesis (cofactor biosynthesis) in Marinomonas polaris DSM 16579.
